Vesicle trafficking > post-Golgi trafficking > clathrin coated vesicle (CCV) machinery > AP-5 cargo adaptor complex > large subunit beta (AP5B)
Arabidopsis thaliana, MapMan bin assignment (PLAZA 5.0)

Identifier: 22.3.1.6.2
Parent bin: Vesicle trafficking > post-Golgi trafficking > clathrin coated vesicle (CCV) machinery > AP-5 cargo adaptor complex

Genes assigned to this bin (1):
- AT3G19870 (AP-5 complex subunit beta-like protein)
